Valine, leucine and isoleucine degradation - Rossellomorea sp. y25
KEGG pathway ross00280
Organism: Rossellomorea sp. y25 (Prokaryotes > Bacteria > Bacilli > Rossellomorea)
Genes are placed on KEGG's reference pathway by orthology. The organism may not use every step.
Class: Metabolism > Amino acid metabolism

Leucine degradation, leucine => acetoacetate + acetyl-CoA (module M00036, partly present):
1. L-Leucine <=> 4-Methyl-2-oxopentanoate. L-Leucine + 2-Oxoglutarate <=> 4-Methyl-2-oxopentanoate + L-Glutamate (R01090, EC 2.6.1.42). Catalysed by branched-chain amino acid aminotransferase: ilvE (V2W31_02410).
2. 4-Methyl-2-oxopentanoate + Enzyme N6-(lipoyl)lysine => [Dihydrolipoyllysine-residue (2-methylpropanoyl)transferase] S-(3-methylbutanoyl)dihydrolipoyllysine. 4-Methyl-2-oxopentanoate + Thiamin diphosphate <=> 3-Methyl-1-hydroxybutyl-ThPP + CO2 (R07601, EC 1.2.4.4). Catalysed by 2-oxoisovalerate dehydrogenase E1 component subunit alpha: V2W31_14790; 2-oxoisovalerate dehydrogenase E1 component subunit beta: V2W31_02370, V2W31_14785. Then: 3-Methyl-1-hydroxybutyl-ThPP + Enzyme N6-(lipoyl)lysine <=> [Dihydrolipoyllysine-residue (2-methylpropanoyl)transferase] S-(3-methylbutanoyl)dihydrolipoyllysine + Thiamin diphosphate (R07602, EC 1.2.4.4). Catalysed by 2-oxoisovalerate dehydrogenase E1 component subunit alpha: V2W31_14790; 2-oxoisovalerate dehydrogenase E1 component subunit beta: V2W31_02370, V2W31_14785.
3. [Dihydrolipoyllysine-residue (2-methylpropanoyl)transferase] S-(3-methylbutanoyl)dihydrolipoyllysine => 3-Methylbutanoyl-CoA + Enzyme N6-(dihydrolipoyl)lysine. 3-Methylbutanoyl-CoA + Enzyme N6-(dihydrolipoyl)lysine <=> CoA + [Dihydrolipoyllysine-residue (2-methylpropanoyl)transferase] S-(3-methylbutanoyl)dihydrolipoyllysine (R04097, EC 2.3.1.168). Catalysed by 2-oxoisovalerate dehydrogenase E2 component (dihydrolipoyl transacylase): V2W31_14780.
4. Enzyme N6-(dihydrolipoyl)lysine => Enzyme N6-(lipoyl)lysine. Enzyme N6-(dihydrolipoyl)lysine + NAD+ <=> Enzyme N6-(lipoyl)lysine + NADH + H+ (R07618, EC 1.8.1.4). Catalysed by dihydrolipoyl dehydrogenase: lpdA (V2W31_02380), lpdA (V2W31_09100), lpdA (V2W31_14795).
5. From the product of step 3: 3-Methylbutanoyl-CoA => 3-Methylcrotonyl-CoA. 3-Methylbutanoyl-CoA + FAD <=> 3-Methylcrotonyl-CoA + FADH2 (R04095, EC 1.3.8.7). Catalysed by acyl-CoA dehydrogenase: V2W31_12270, V2W31_12310.
6. 3-Methylcrotonyl-CoA => 3-Methylglutaconyl-CoA. Reaction R04138. No gene is listed for this step.
7. 3-Methylglutaconyl-CoA <=> (S)-3-Hydroxy-3-methylglutaryl-CoA. Reaction R02085. No gene is listed for this step.
8. (S)-3-Hydroxy-3-methylglutaryl-CoA => Acetoacetate. (S)-3-Hydroxy-3-methylglutaryl-CoA <=> Acetyl-CoA + Acetoacetate (R01360, EC 4.1.3.4). Catalysed by hydroxymethylglutaryl-CoA lyase: V2W31_14570.

Propanoyl-CoA metabolism, propanoyl-CoA => succinyl-CoA (module M00741, partly present):
1. Propanoyl-CoA => (S)-Methylmalonyl-CoA. ATP + Propanoyl-CoA + HCO3- <=> ADP + Orthophosphate + (S)-Methylmalonyl-CoA (R01859, EC 6.4.1.3). Catalysed by propionyl-CoA carboxylase beta subunit: V2W31_14715.
2. (S)-Methylmalonyl-CoA <=> (R)-Methylmalonyl-CoA. (R)-Methylmalonyl-CoA <=> (S)-Methylmalonyl-CoA (R02765, EC 5.1.99.1). Catalysed by methylmalonyl-CoA/ethylmalonyl-CoA epimerase: mce (V2W31_05260), mce (V2W31_14720).
3. (R)-Methylmalonyl-CoA <=> Succinyl-CoA (R00833, EC 5.4.99.2). Catalysed by methylmalonyl-CoA mutase: scpA (V2W31_14765), V2W31_14770.

Further reactions:
- L-Leucine <=> 4-Methyl-2-oxopentanoate. L-Leucine + H2O + NAD+ <=> 4-Methyl-2-oxopentanoate + Ammonia + NADH + H+ (R01088, EC 1.4.1.9). Catalysed by leucine dehydrogenase: bcd (V2W31_14805).
- 3-Methyl-2-oxobutanoic acid + Thiamin diphosphate => 2-Methyl-1-hydroxypropyl-ThPP. 3-Methyl-2-oxobutanoic acid + Thiamin diphosphate <=> 2-Methyl-1-hydroxypropyl-ThPP + CO2 (R07599, EC 1.2.4.4). Catalysed by 2-oxoisovalerate dehydrogenase E1 component subunit alpha: V2W31_14790; 2-oxoisovalerate dehydrogenase E1 component subunit beta: V2W31_02370, V2W31_14785.
- 2-Methyl-1-hydroxypropyl-ThPP + Enzyme N6-(lipoyl)lysine <=> [Dihydrolipoyllysine-residue (2-methylpropanoyl)transferase] S-(2-methylpropanoyl)dihydrolipoyllysine + Thiamin diphosphate (R07600, EC 1.2.4.4). Catalysed by 2-oxoisovalerate dehydrogenase E1 component subunit alpha: V2W31_14790; 2-oxoisovalerate dehydrogenase E1 component subunit beta: V2W31_02370, V2W31_14785.
- (S)-3-Methyl-2-oxopentanoic acid + Thiamin diphosphate => 2-Methyl-1-hydroxybutyl-ThPP. (S)-3-Methyl-2-oxopentanoic acid + Thiamin diphosphate <=> 2-Methyl-1-hydroxybutyl-ThPP + CO2 (R07603, EC 1.2.4.4). Catalysed by 2-oxoisovalerate dehydrogenase E1 component subunit alpha: V2W31_14790; 2-oxoisovalerate dehydrogenase E1 component subunit beta: V2W31_02370, V2W31_14785.
- Enzyme N6-(lipoyl)lysine + 2-Methyl-1-hydroxybutyl-ThPP => [Dihydrolipoyllysine-residue (2-methylpropanoyl)transferase] S-(2-methylbutanoyl)dihydrolipoyllysine + Thiamin diphosphate. 2-Methyl-1-hydroxybutyl-ThPP + Enzyme N6-(lipoyl)lysine <=> [Dihydrolipoyllysine-residue (2-methylpropanoyl)transferase] S-(2-methylbutanoyl)dihydrolipoyllysine + Thiamin diphosphate (R07604, EC 1.2.4.4). Catalysed by 2-oxoisovalerate dehydrogenase E1 component subunit alpha: V2W31_14790; 2-oxoisovalerate dehydrogenase E1 component subunit beta: V2W31_02370, V2W31_14785.
- [Dihydrolipoyllysine-residue (2-methylpropanoyl)transferase] S-(2-methylbutanoyl)dihydrolipoyllysine => (S)-2-Methylbutanoyl-CoA + Enzyme N6-(dihydrolipoyl)lysine. (S)-2-Methylbutanoyl-CoA + Enzyme N6-(dihydrolipoyl)lysine <=> CoA + [Dihydrolipoyllysine-residue (2-methylpropanoyl)transferase] S-(2-methylbutanoyl)dihydrolipoyllysine (R03174, EC 2.3.1.168). Catalysed by 2-oxoisovalerate dehydrogenase E2 component (dihydrolipoyl transacylase): V2W31_14780.
- (S)-2-Methylbutanoyl-CoA => 2-Methylbut-2-enoyl-CoA. (S)-2-Methylbutanoyl-CoA + Acceptor <=> 2-Methylbut-2-enoyl-CoA + Reduced acceptor (R03172, EC 1.3.8.1, 1.3.8.7). Catalysed by butyryl-CoA dehydrogenase: V2W31_22235; acyl-CoA dehydrogenase: V2W31_12270, V2W31_12310.
- 2-Methylbut-2-enoyl-CoA => (2S,3S)-3-Hydroxy-2-methylbutanoyl-CoA. (2S,3S)-3-Hydroxy-2-methylbutanoyl-CoA <=> 2-Methylbut-2-enoyl-CoA + H2O (R04204, EC 4.2.1.17). Catalysed by enoyl-CoA hydratase: V2W31_02300.
- 2-Methylacetoacetyl-CoA => Propanoyl-CoA + Acetyl-CoA. Propanoyl-CoA + Acetyl-CoA <=> CoA + 2-Methylacetoacetyl-CoA (R00927, EC 2.3.1.16). Catalysed by acetyl-CoA acyltransferase: V2W31_08500, V2W31_19335.
- Acetyl-CoA <=> Acetoacetyl-CoA. 2 Acetyl-CoA <=> CoA + Acetoacetyl-CoA (R00238, EC 2.3.1.16, 2.3.1.9). Catalysed by acetyl-CoA C-acetyltransferase: V2W31_07935, V2W31_14565, V2W31_22250; acetyl-CoA acyltransferase: V2W31_08500, V2W31_19335.
- [Dihydrolipoyllysine-residue (2-methylpropanoyl)transferase] S-(2-methylpropanoyl)dihydrolipoyllysine => 2-Methylpropanoyl-CoA + Enzyme N6-(dihydrolipoyl)lysine. 2-Methylpropanoyl-CoA + Enzyme N6-(dihydrolipoyl)lysine <=> CoA + [Dihydrolipoyllysine-residue (2-methylpropanoyl)transferase] S-(2-methylpropanoyl)dihydrolipoyllysine (R02662, EC 2.3.1.168). Catalysed by 2-oxoisovalerate dehydrogenase E2 component (dihydrolipoyl transacylase): V2W31_14780.
- 2-Methylpropanoyl-CoA => 2-Methylprop-2-enoyl-CoA. 2-Methylpropanoyl-CoA + Acceptor <=> 2-Methylprop-2-enoyl-CoA + Reduced acceptor (R02661, EC 1.3.8.1, 1.3.8.7). Catalysed by butyryl-CoA dehydrogenase: V2W31_22235; acyl-CoA dehydrogenase: V2W31_12270, V2W31_12310.
- 2-Methylprop-2-enoyl-CoA => (S)-3-Hydroxyisobutyryl-CoA. 2-Methylprop-2-enoyl-CoA + H2O <=> (S)-3-Hydroxyisobutyryl-CoA (R04224, EC 4.2.1.17). Catalysed by enoyl-CoA hydratase: V2W31_02300.
- (S)-Methylmalonate semialdehyde => Methylmalonate. (S)-Methylmalonate semialdehyde + NAD+ + H2O <=> Methylmalonate + NADH + H+ (R03869, EC 1.2.1.3). Catalysed by aldehyde dehydrogenase (NAD+): V2W31_02310, V2W31_18865.
- 3-Methylcrotonyl-CoA <=> 3-Hydroxyisovaleryl-CoA. 3-Hydroxyisovaleryl-CoA <=> 3-Methylcrotonyl-CoA + H2O (R04137, EC 4.2.1.17). Catalysed by enoyl-CoA hydratase: V2W31_02300.
- Acetoacetate <=> Acetoacetyl-CoA. Succinyl-CoA + Acetoacetate <=> Succinate + Acetoacetyl-CoA (R00410, EC 2.8.3.5). Catalysed by 3-oxoacid CoA-transferase subunit A: V2W31_14560; 3-oxoacid CoA-transferase subunit B: V2W31_14555.
- L-Valine <=> 3-Methyl-2-oxobutanoic acid. L-Valine + 2-Oxoglutarate <=> 3-Methyl-2-oxobutanoic acid + L-Glutamate (R01214, EC 2.6.1.42). Catalysed by branched-chain amino acid aminotransferase: ilvE.
- L-Valine <=> 3-Methyl-2-oxobutanoic acid. L-Valine + H2O + NAD+ <=> 3-Methyl-2-oxobutanoic acid + Ammonia + NADH + H+ (R01434, EC 1.4.1.9). Catalysed by leucine dehydrogenase: bcd.
- 2-Methyl-3-oxopropanoate => Propanoyl-CoA. 2-Methyl-3-oxopropanoate + CoA + NAD+ <=> Propanoyl-CoA + CO2 + NADH + H+ (R00922, EC 1.2.1.27). Catalysed by malonate-semialdehyde dehydrogenase (acetylating) / methylmalonate-semialdehyde dehydrogenase: V2W31_10400.
- L-Isoleucine => (S)-3-Methyl-2-oxopentanoic acid. L-Isoleucine + H2O + Oxygen <=> (S)-3-Methyl-2-oxopentanoic acid + Ammonia + Hydrogen peroxide (R02197, EC 1.4.3.2). Catalysed by L-amino-acid oxidase: V2W31_11195.
- L-Isoleucine <=> (S)-3-Methyl-2-oxopentanoic acid. L-Isoleucine + 2-Oxoglutarate <=> (S)-3-Methyl-2-oxopentanoic acid + L-Glutamate (R02199, EC 2.6.1.42). Catalysed by branched-chain amino acid aminotransferase: ilvE.
